MapMan bin: Amino acid metabolism > degradation > branched-chain amino acid
Species: Erigeron canadensis
Database: MapMan bin assignment (PLAZA 5.0)
Identifier: 4.2.7
Parent bin: Amino acid metabolism > degradation
Child terms with annotated genes: Amino acid metabolism > degradation > branched-chain amino acid > branched-chain aminotransferase (BCAT) (3); Amino acid metabolism > degradation > branched-chain amino acid > branched-chain alpha-keto acid dehydrogenase complex (6); Amino acid metabolism > degradation > branched-chain amino acid > isovaleryl-CoA-dehydrogenase (IVDH) (1); Amino acid metabolism > degradation > branched-chain amino acid > 3-hydroxyisobutyryl-CoA hydrolase (CHY) (5); Amino acid metabolism > degradation > branched-chain amino acid > leucine (6); Amino acid metabolism > degradation > branched-chain amino acid > valine (3); Amino acid metabolism > degradation > branched-chain amino acid > isoleucine (1); Amino acid metabolism > degradation > branched-chain amino acid > acyl-CoA dehydrogenase oxidation (3)

Amino acid metabolism > degradation > branched-chain amino acid > branched-chain aminotransferase (BCAT) (3):
ECA233G3472, ECA247G1698, ECA247G2004

Amino acid metabolism > degradation > branched-chain amino acid > branched-chain alpha-keto acid dehydrogenase complex (6):
ECA246G2476, ECA238G3960, ECA233G2463, ECA248G2158, ECA246G3750, ECA233G4399

Amino acid metabolism > degradation > branched-chain amino acid > isovaleryl-CoA-dehydrogenase (IVDH) (1):
ECA238G4524

Amino acid metabolism > degradation > branched-chain amino acid > 3-hydroxyisobutyryl-CoA hydrolase (CHY) (5):
ECA234G1260, ECA236G2694, ECA240G1653, ECA240G2401, ECA240G3298

Amino acid metabolism > degradation > branched-chain amino acid > leucine (6):
ECA236G2832 ECA238G0449 ECA240G1215 ECA240G4209 ECA248G0096 ECA248G3302

Amino acid metabolism > degradation > branched-chain amino acid > valine (3):
ECA236G0693, ECA234G4593, ECA248G1201

Amino acid metabolism > degradation > branched-chain amino acid > isoleucine (1):
- ECA248G1201

Amino acid metabolism > degradation > branched-chain amino acid > acyl-CoA dehydrogenase oxidation (3):
ECA233G3697 ECA246G0715 ECA248G0977
